A KEGG organism pathway
Organism: Geoglobus acetivorans (Prokaryotes > Archaea > Methanobacteriota > Geoglobus)
Genes are placed on KEGG's reference pathway by orthology. The organism may not use every step.

[Reaction sequence 1 (genes listed for only part of it)]
Step 1: L-Aspartate => 4-Phospho-L-aspartate. ATP + L-Aspartate <=> ADP + 4-Phospho-L-aspartate (R00480, EC 2.7.2.4). Catalysed by aspartate kinase: GACE_0917.
Step 2: 4-Phospho-L-aspartate => L-Aspartate 4-semialdehyde. L-Aspartate 4-semialdehyde + Orthophosphate + NADP+ <=> 4-Phospho-L-aspartate + NADPH + H+ (R02291, EC 1.2.1.11). Catalysed by aspartate-semialdehyde dehydrogenase: GACE_1065.
Step 3: L-Aspartate 4-semialdehyde <=> L-Homoserine. L-Homoserine + NAD+ <=> L-Aspartate 4-semialdehyde + NADH + H+ (R01773, EC 1.1.1.3). Catalysed by homoserine dehydrogenase: GACE_1898. Alternatively: L-Homoserine + NADP+ <=> L-Aspartate 4-semialdehyde + NADPH + H+ (R01775, EC 1.1.1.3). Catalysed by homoserine dehydrogenase: GACE_1898.
Step 4: L-Homoserine => O-Phospho-L-homoserine. Reaction R01771. No gene is listed for this step.
Step 5: O-Phospho-L-homoserine => L-Threonine. O-Phospho-L-homoserine + H2O <=> L-Threonine + Orthophosphate (R01466, EC 4.2.3.1). Catalysed by threonine synthase: GACE_1099, GACE_0353.

[Reaction sequence 2 (genes listed for only part of it)]
Step 1: 3-Phospho-D-glycerate <=> 3-Phosphonooxypyruvate. 3-Phospho-D-glycerate + NAD+ <=> 3-Phosphonooxypyruvate + NADH + H+ (R01513, EC 1.1.1.95). Catalysed by D-3-phosphoglycerate dehydrogenase / 2-oxoglutarate reductase: GACE_0572.
Step 2: 3-Phosphonooxypyruvate <=> O-Phospho-L-serine. Reaction R04173. No gene is listed for this step.
Step 3: O-Phospho-L-serine => L-Serine. O-Phospho-L-serine + H2O <=> L-Serine + Orthophosphate (R00582, EC 3.1.3.3). Catalysed by phosphoserine phosphatase: GACE_1880.

[Further reactions]
- Glycine <=> L-Serine. 5,10-Methylenetetrahydrofolate + Glycine + H2O <=> Tetrahydrofolate + L-Serine (R00945, EC 2.1.2.1). Catalysed by glycine hydroxymethyltransferase: GACE_1836.
- L-Serine => Pyruvate. L-Serine <=> Pyruvate + Ammonia (R00220, EC 4.3.1.19). Catalysed by threonine dehydratase: GACE_2028.
- L-Threonine => 2-Oxobutanoate. L-Threonine <=> 2-Oxobutanoate + Ammonia (R00996, EC 4.3.1.19). Catalysed by threonine dehydratase: GACE_2028.
- L-Serine => L-Tryptophan. L-Serine + Indoleglycerol phosphate <=> L-Tryptophan + D-Glyceraldehyde 3-phosphate + H2O (R02722, EC 4.2.1.20). Catalysed by tryptophan synthase alpha chain: GACE_0547; tryptophan synthase beta chain: GACE_0548; tryptophan synthase beta chain: GACE_1367.
- 2-Phospho-D-glycerate <=> 3-Phospho-D-glycerate (R01518, EC 5.4.2.12). Catalysed by 2,3-bisphosphoglycerate-independent phosphoglycerate mutase: GACE_1916, GACE_0373.

This pathway is Glycine, serine and threonine metabolism - Geoglobus acetivorans.
KEGG pathway gac00260
Class: Metabolism > Amino acid metabolism
